2652276.4 (emmamglass/ProbioticsAndWomensHealth): Nitrotoluene degradation
Organism: Holdemanella porci
3 reactions and 2 genes.
The model file names no subsystems; reactions are grouped by the subsystem or pathway that their identifiers have in BiGG, VMH, KEGG or MetaCyc, so a group may be only a fragment of its pathway.
Gene identifiers with a prefix, such as fpa:FPR_04960, appear to be sequence matches in KEGG and can belong to other species.

- Trinitrotoluene + 2 NADPH + 2 H+ <=> 4-Hydroxylamino-2,6-dinitrotoluene + H2O + 2 NADP in the cytosol. rxn07804 (EC 1.-.-.-), encoded by fpa:FPR_04960 or slm:BIZ42_01240.
- 2 NADH + 2 H+ + Trinitrotoluene <=> H2O + 2 NAD + 4-Hydroxylamino-2,6-dinitrotoluene in the cytosol. rxn07807 (EC 1.-.-.-), encoded by fpa:FPR_04960 or slm:BIZ42_01240.
- 2 NADH + 2 H+ + Trinitrotoluene <=> 2-Hydroxylamino-4,6-dinitrotoluene + H2O + 2 NAD in the cytosol. rxn07832 (EC 1.-.-.-), encoded by fpa:FPR_04960 or slm:BIZ42_01240.